Type IV secretion system in Tichowtungia aerotolerans S-5007

Genome GCF_009905215.1 (Other_Bacteria); 1 of 18 orthologous groups present.

- TraF, Type IV secretion/DNA transfer system protease TraF (COG4959): GT409_RS13690 (WP_160629622.1, 388 aa)
Not found in this genome: VirB1 (COG6031), VirB2 (COG3838), VirB3 (COG3702), VirB4 (COG3451), VirB5 (COG6032), VirB6 (COG3704), VirB7 (COG6033), VirB8 (COG3736), VirB9 (COG3504), VirB10 (COG2948), VirB11 (COG0630), VirD2 (COG3843), VirD4 (COG3505), VirJ (COG3946), TrbD (COG5268), TrbF (COG3701), TrbL (COG3846)
